Shoot (tiller) formation and regulation of tiller angle

Organism: Zea mays ver5
Source: Plant Reactome R-ZMY-9924451; GO: gravitropism (GO:0009630)

Inferred computationally, by protein orthology, from the curated rice pathway; names of forms and residue numbers follow that pathway's proteins.

Part of: Shoot gravitropism: development, growth, and architecture of shoot in response to gravity

Steps (the source gives no order; links and order are inferred where one step's product is used by another):

1. LAZY1-BRXL complex formation
Equation: LAZY1 (Zm00001eb169480) + OsBRXL1/4 -> LAZY1-BRXL1/4
Compartment: plasma membrane
Where:
  OsBRXL1/4 = any of OsBRXL1 (Zm00001eb251710), OsBRXL4 (Zm00001eb177340)
  LAZY1-BRXL1/4 = complex of LAZY1 (Zm00001eb169480), OsBRXL1/4
Followed by: step 2

2. Localization of LAZY1 in the nucleus
Equation: LAZY1-BRXL1/4 [plasma membrane] -> LAZY1 (Zm00001eb169480) [nucleoplasm] + OsBRXL1/4 [cytosol]

3. Transcription of HSFA2D
Outputs: HSFA2D (Zm00001eb004670)
Compartment: nucleoplasm
Followed by: step 4

4. Expression of LAZY 1
Outputs: LAZY1 (Zm00001eb169480)
Compartment: nucleoplasm
Activators (+): HSFA2D (Zm00001eb004670)

5. Transcription of LIC
Outputs: Zm00001eb227240
Compartment: nucleoplasm
Follows, from another pathway: Phospho BZR/BES is dephosphorylated (in Brassinosteroid signaling)

6. transcription of OsG1
Outputs: Homologues of OsGI
Compartment: nucleoplasm
Where:
  Homologues of OsGI = any of Zm00001eb337600, Zm00001eb122110

7. Transcription of TAC1
Outputs: TAC1 (Zm00001eb103250)
Compartment: nucleoplasm
Activators (+): OsHOX1-OsHOX28
Where:
  OsHOX1-OsHOX28 = complex of OsHOX1 (Zm00001eb023620), Homologues of OsHOX28
  Homologues of OsHOX28 = any of OsHOX28 (Zm00001eb377500), OsHOX28 (Zm00001eb270270)

8. Transcription of WOX6
Outputs: Homologues of WOX6
Compartment: nucleoplasm
Inhibited by: OsHOX1-OsHOX28
Where:
  Homologues of WOX6 = any of WOX6 (Zm00001eb395430), WOX6 (Zm00001eb015500)

9. Expression of SAUR39
Outputs: SAUR39 (Zm00001eb321140)
Compartment: cytosol

10. Expression of OsEXPA5
Outputs: Homologues of EXPB5
Compartment: basolateral plasma membrane
Where:
  Homologues of EXPB5 = any of EXPB5 (Zm00001eb429670), EXPB5 (Zm00001eb429650)

Participating genes (16): Zm00001eb004670, Zm00001eb015500, Zm00001eb023620, Zm00001eb103250, Zm00001eb122110, Zm00001eb169480, Zm00001eb177340, Zm00001eb227240, Zm00001eb251710, Zm00001eb270270, Zm00001eb321140, Zm00001eb337600, Zm00001eb377500, Zm00001eb395430, Zm00001eb429650, Zm00001eb429670